Folate transport and metabolism - Campylobacter bilis
KEGG pathway cbii04981
Organism: Campylobacter bilis (Prokaryotes > Bacteria > Campylobacterota > Campylobacter)
The steps and any description are KEGG's general ones. This genome's genes are matched to them by orthology.
Only part of this genome's gene assignments is listed here.
Class: Organismal Systems > Digestive system

[Genes]
- ACEN41_01515: glycine hydroxymethyltransferase [K00600; EC 2.1.2.1]
